CTP biosynthesis via de novo pathway in Streptomyces spectabilis

Class: Pyrimidine metabolism. Proteins placed by automatic annotation (unreviewed entries).

Sub-pathway: UDP from UMP (UMPK route)
Step 1 of 1: UMP kinase (EC 2.7.4.22). Genes: pyrH (FHS40_003276, A0A5P2XBT5)
  UMP + ATP = UDP + ADP [RHEA:24400]

Sub-pathway: CTP from UDP
Step 2 of 2: CTP synthase (glutamine hydrolyzing) (EC 6.3.4.2). Genes: FHS40_004192 (A0A7W8AUU6)
  UTP + L-glutamine + ATP + H2O = CTP + L-glutamate + ADP + phosphate + 2 H(+) [RHEA:26426]
Step 2 of 2: CTP synthase (glutamine hydrolyzing) (EC 6.3.4.2). Genes: pyrG (FHS40_005229, A0A5P2X7K2)
  UTP + L-glutamine + ATP + H2O = CTP + L-glutamate + ADP + phosphate + 2 H(+) [RHEA:26426]
  UTP + NH4(+) + ATP = CTP + ADP + phosphate + 2 H(+) [RHEA:16597]
  L-glutamine + H2O = L-glutamate + NH4(+) [RHEA:15889]
